L-valine biosynthesis in Phaeobacter italicus

Class: Amino-acid biosynthesis. Proteins placed by automatic annotation (unreviewed entries).

Sub-pathway: L-valine from pyruvate
Step 1 of 4: acetolactate synthase (EC 2.2.1.6). Genes: ilvH (NIT7321_00872, A0A0H5CYS3)
  2 pyruvate + H(+) = (2S)-2-acetolactate + CO2 [RHEA:25249]
Step 2 of 4: ketol-acid reductoisomerase (NADP(+)) (EC 1.1.1.86); ketol-acid reductoisomerase [NAD(P)(+)] (EC 1.1.1.383). Genes: ilvC (NIT7321_01368, A0A0H5DEF4)
  (2R)-2,3-dihydroxy-3-methylbutanoate + NADP(+) = (2S)-2-acetolactate + NADPH + H(+) [RHEA:22068]
  (2R,3R)-2,3-dihydroxy-3-methylpentanoate + NADP(+) = (S)-2-ethyl-2-hydroxy-3-oxobutanoate + NADPH + H(+) [RHEA:13493]
Step 3 of 4: dihydroxy-acid dehydratase (EC 4.2.1.9). Genes: ilvD (NIT7321_03840, A0A0H5D794)
  (2R,3R)-2,3-dihydroxy-3-methylpentanoate = (S)-3-methyl-2-oxopentanoate + H2O [RHEA:27694]
  (2R)-2,3-dihydroxy-3-methylbutanoate = 3-methyl-2-oxobutanoate + H2O [RHEA:24809]
Step 4 of 4: branched-chain-amino-acid transaminase (EC 2.6.1.42). Genes: ilvE_3 (NIT7321_03335, A0A0H5D5Z3)
  L-valine + 2-oxoglutarate = 3-methyl-2-oxobutanoate + L-glutamate [RHEA:24813]
  L-leucine + 2-oxoglutarate = 4-methyl-2-oxopentanoate + L-glutamate [RHEA:18321]
  L-isoleucine + 2-oxoglutarate = (S)-3-methyl-2-oxopentanoate + L-glutamate [RHEA:24801]
